Organism: Melampsora larici-populina 98AG31. Proteins placed by automatic annotation (unreviewed entries).

Member: galactokinase (EC 2.7.1.6). Genes: MELLADRAFT_45387 (F4S410), MELLADRAFT_94250 (F4S714)
  alpha-D-galactose + ATP = alpha-D-galactose 1-phosphate + ADP + H(+) [RHEA:13553]
Member: UDP-glucose--hexose-1-phosphate uridylyltransferase (EC 2.7.7.12). Genes: MELLADRAFT_32219 (F4R3Q4)
  alpha-D-galactose 1-phosphate + UDP-alpha-D-glucose = alpha-D-glucose 1-phosphate + UDP-alpha-D-galactose [RHEA:13989]
Member: UDP-glucose 4-epimerase (EC 5.1.3.2). Genes: MELLADRAFT_49440 (F4RV96)
  UDP-alpha-D-glucose = UDP-alpha-D-galactose [RHEA:22168]

Pathway: galactose metabolism (carbohydrate metabolism) in Melampsora larici-populina 98AG31.
